Pectin degradation in Shimwellia blattae DSM 4481 = NBRC 105725

Class: Glycan metabolism. Proteins placed by automatic annotation (unreviewed entries).

Sub-pathway: 2-dehydro-3-deoxy-D-gluconate from pectin
Step 4 of 5: 5-dehydro-4-deoxy-D-glucuronate isomerase (EC 5.3.1.17). Genes: kduI (EBL_c07860, I2B5V5)
  5-dehydro-4-deoxy-D-glucuronate = 3-deoxy-D-glycero-2,5-hexodiulosonate [RHEA:23896]
